L-valine degradation in Paenochrobactrum gallinarii

Class: Amino-acid degradation. Proteins placed by automatic annotation (unreviewed entries).

Member: 3-hydroxyisobutyrate dehydrogenase (EC 1.1.1.31). Genes: FHS77_001587 (A0A841LZJ8)
  3-hydroxy-2-methylpropanoate + NAD(+) = 2-methyl-3-oxopropanoate + NADH + H(+) [RHEA:17681]
